Biosynthesis of various other secondary metabolites - Rhodococcus globerulus
KEGG pathway rgo00997
Organism: Rhodococcus globerulus (Prokaryotes > Bacteria > Actinomycetota > Rhodococcus)
Derived from the reference map by orthology, which does not show that the pathway is active here.
Class: Metabolism > Biosynthesis of other secondary metabolites

Grixazone biosynthesis, aspartate 4-semialdehyde => grixazone B (module M00905, partly present):
1) L-Aspartate 4-semialdehyde => 2-Amino-4,5-dihydroxy-6-oxo-7-(phosphooxy)heptanoate. 2-Amino-4,5-dihydroxy-6-oxo-7-(phosphooxy)heptanoate <=> Glycerone phosphate + L-Aspartate 4-semialdehyde (R10673, EC 4.1.2.56). Catalysed by 2-amino-4,5-dihydroxy-6-oxo-7-(phosphooxy)heptanoate synthase: KYT97_13020.
2) 2-Amino-4,5-dihydroxy-6-oxo-7-(phosphooxy)heptanoate => 3-Amino-4-hydroxybenzoate. 2-Amino-4,5-dihydroxy-6-oxo-7-(phosphooxy)heptanoate <=> 3-Amino-4-hydroxybenzoate + Orthophosphate + 2 H2O (R10469, EC 4.1.99.20). Catalysed by 3-amino-4-hydroxybenzoic acid synthase: KYT97_13025.
3) 3-Amino-4-hydroxybenzoate => Grixazone B. Reaction R10720. No gene is listed for this step.

Further reactions:
- Dimethylallyl diphosphate + Isopentenyl diphosphate <=> Diphosphate + Geranyl diphosphate (R01658, EC 2.5.1.1). Catalysed by geranylgeranyl diphosphate synthase, type I: KYT97_06570.
- Geranyl diphosphate + Isopentenyl diphosphate <=> Diphosphate + trans,trans-Farnesyl diphosphate (R02003, EC 2.5.1.10). Catalysed by geranylgeranyl diphosphate synthase, type I: KYT97_06570.
- trans,trans-Farnesyl diphosphate + Isopentenyl diphosphate <=> Diphosphate + Geranylgeranyl diphosphate (R02061, EC 2.5.1.29). Catalysed by geranylgeranyl diphosphate synthase, type I: KYT97_06570.
